5-phospho-alpha-D-ribose 1-diphosphate biosynthesis in Candidatus Planktophila limnetica

Class: Metabolic intermediate biosynthesis. Proteins placed by automatic annotation (unreviewed entries).

Sub-pathway: 5-phospho-alpha-D-ribose 1-diphosphate from D-ribose 5-phosphate (route I)
Step 1 of 1: ribose-phosphate diphosphokinase (EC 2.7.6.1). Genes: prs (PHILAsVB114_00955, A0A249LE38)
  D-ribose 5-phosphate + ATP = 5-phospho-alpha-D-ribose 1-diphosphate + AMP + H(+) [RHEA:15609]
